Non-phosphorylated Entner-Doudoroff pathway in Sulfuritortus calidifontis J1A

Genome GCF_003967275.1 (Betaproteobacteria); 2 of 11 orthologous groups present.

- GntF, Gluconate kinase (COG1070; EC 2.7.1.12): EL388_RS06775 (WP_232019202.1, 426 aa)
  D-gluconate + ATP = 6-phospho-D-gluconate + ADP + H(+)
- GarK, Glycerate 2-kinase (COG1929; EC 2.7.1.165): EL388_RS04710 (WP_126460365.1, 382 aa)
  (R)-glycerate + ATP = (2R)-2-phosphoglycerate + ADP + H(+)
Not found in this genome: Gdh (COG1063), Gld (COG2303), Gnl (COG3386), GntK (COG3265), Gad (COG4948), CutA (COG1529), CutB (COG1319), CutC (COG2080), GckA (COG2379)
